# Protein modification > lipidation > N-terminal myristoylation > N-myristoyltransferase

Organism: Setaria viridis
Source: MapMan bin assignment (PLAZA 5.0)

Genes assigned to this bin (1):
- LOC117855662 (glycylpeptide N-tetradecanoyltransferase 1)

Identifier: 18.3.1.1
Parent bin: Protein modification > lipidation > N-terminal myristoylation
